# Tryptophan metabolism - Anaeromyxobacter sp. Fw109-5
KEGG pathway afw00380
Organism: Anaeromyxobacter sp. Fw109-5 (Prokaryotes > Bacteria > Myxococcota > Anaeromyxobacter)
Projected from a reference pathway through KEGG orthologs, so not all of it need apply to this organism.
Class: Metabolism > Amino acid metabolism

## Reactions
  5-Hydroxy-L-tryptophan => Serotonin. 5-Hydroxy-L-tryptophan <=> Serotonin + CO2 (R02701, EC 4.1.1.28). Catalysed by aromatic-L-amino-acid/L-tryptophan decarboxylase: Anae109_1428.
  L-Tryptophan => Tryptamine. L-Tryptophan <=> Tryptamine + CO2 (R00685, EC 4.1.1.105, 4.1.1.28). Catalysed by aromatic-L-amino-acid/L-tryptophan decarboxylase: Anae109_1428.
  L-Tryptophan => Indole. L-Tryptophan + H2O <=> Indole + Pyruvate + Ammonia (R00673, EC 4.1.99.1). Catalysed by tryptophanase: Anae109_1760.
  3-Hydroxyanthranilate => Cinnavalininate. 2 3-Hydroxyanthranilate + 4 Oxygen <=> Cinnavalininate + 2 Superoxide + 2 Hydrogen peroxide + 2 H+ (R02670, EC 1.11.1.6). Catalysed by catalase: Anae109_3162.
  (Indol-3-yl)acetamide => Indole-3-acetate. (Indol-3-yl)acetamide + H2O <=> Indole-3-acetate + Ammonia (R03096, EC 3.5.1.4). Catalysed by amidase: Anae109_3242.
  2-Oxoadipate => Glutaryl-CoA. 2-Oxoadipate + CoA + NAD+ <=> Glutaryl-CoA + CO2 + NADH + H+ (R01933, EC 1.2.1.-). Catalysed by dihydrolipoyl dehydrogenase: Anae109_1998; 2-oxoglutarate dehydrogenase E2 component (dihydrolipoamide succinyltransferase): Anae109_0830.
  Crotonoyl-CoA => (S)-3-Hydroxybutanoyl-CoA. (S)-3-Hydroxybutanoyl-CoA <=> Crotonoyl-CoA + H2O (R03026, EC 4.2.1.17). Catalysed by 3-hydroxyacyl-CoA dehydrogenase / enoyl-CoA hydratase / 3-hydroxybutyryl-CoA epimerase: Anae109_4162.
  (S)-3-Hydroxybutanoyl-CoA => Acetoacetyl-CoA. (S)-3-Hydroxybutanoyl-CoA + NAD+ <=> Acetoacetyl-CoA + NADH + H+ (R01975, EC 1.1.1.35). Catalysed by 3-hydroxyacyl-CoA dehydrogenase / enoyl-CoA hydratase / 3-hydroxybutyryl-CoA epimerase: Anae109_4162.
  Acetoacetyl-CoA => Acetyl-CoA. 2 Acetyl-CoA <=> CoA + Acetoacetyl-CoA (R00238, EC 2.3.1.9). Catalysed by acetyl-CoA C-acetyltransferase: Anae109_1504.
  5-Hydroxykynurenine => 5-Hydroxykynurenamine. 5-Hydroxykynurenamine + CO2 <=> 5-Hydroxykynurenine (R04909, EC 4.1.1.28). Catalysed by aromatic-L-amino-acid/L-tryptophan decarboxylase: Anae109_1428.
